Coenzyme metabolism > phylloquinone biosynthesis > 1,4-dihydroxy-2-naphthoyl-CoA thioesterase (MenH/DHNAT)
Brassica oleracea, MapMan bin assignment (PLAZA 5.0)

Identifier: 7.14.6
Parent bin: Coenzyme metabolism > phylloquinone biosynthesis

Genes assigned to this bin (5):
BolC8t47334H, BolC7t44482H, BolC2t11463H, BolC6t35410H, BolC5t32280H
